D-tagatose 6-phosphate degradation in Microbulbifer donghaiensis

Class: Carbohydrate metabolism. Proteins placed by automatic annotation (unreviewed entries).

Other members. Genes: SAMN04487965_2202 (A0A1M5CIS1)
